Riboflavin/FAD biosynthesis in Tichowtungia aerotolerans S-5007

Genome GCF_009905215.1 (Other_Bacteria); 7 of 12 orthologous groups present.

- ribA, GTP cyclohydrolase II (COG0807; EC 3.5.4.25): GT409_RS12940 (WP_269844932.1, 402 aa)
- RibD1, Diaminohydroxyphosphoribosylaminopyrimidine deaminase (COG0117; EC 3.5.4.26): GT409_RS12955 (WP_233231559.1, 328 aa)
- RibD2, 5-amino-6-(5-phosphoribosylamino)uracil reductase (COG1985; EC 1.1.1.193): GT409_RS12955 (WP_233231559.1, 328 aa)
- RibB, 3,4-dihydroxy-2-butanone 4-phosphate synthase (COG0108; EC 4.1.99.12): GT409_RS12940 (WP_269844932.1, 402 aa)
- RibE, 6,7-dimethyl-8-ribityllumazine synthase (COG0054; EC 2.5.1.78): GT409_RS12945 (WP_160629486.1, 160 aa)
- RibC, Riboflavin synthase (COG0307; EC 2.5.1.9): GT409_RS12960 (WP_160629488.1, 210 aa)
- RibF1, FAD synthase (COG0196; EC 2.7.7.2): GT409_RS01715 (WP_160626328.1, 311 aa)
Not found in this genome: gch3 (COG2429), ArfB (COG1402), RibCA (COG1731), RifK (COG1339), RibL (COG0615)
